One subsystem of EMBL GEMs Bacteroides faecichinchillae JCM 17102, a genome-scale metabolic model of Bacteroides faecichinchillae JCM 17102: 22 reactions and 22 genes.
The model file names no subsystems; reactions are grouped by the subsystem or pathway that their identifiers have in BiGG, VMH, KEGG or MetaCyc, so a group may be only a fragment of its pathway.

- L-Aspartate + GTP + IMP → N6-(1,2-Dicarboxyethyl)-AMP + GDP + 2 H+ + Phosphate in the cytosol. Adenylosuccinate synthase (EC 6.3.4.4), encoded by WP_025075979.1.
- N6-(1,2-Dicarboxyethyl)-AMP ⇌ AMP + Fumarate in the cytosol. Adenylsuccinate lyase (EC 4.3.2.2), encoded by WP_025075945.1.
- (S)-2-[5-Amino-1-(5-phospho-D-ribosyl)imidazole-4-carboxamido]succinate ⇌ 5-Amino-1-(5-Phospho-D-ribosyl)imidazole-4-carboxamide + Fumarate in the cytosol. Adenylosuccinate lyase (EC 4.3.2.2), encoded by WP_025075945.1.
- 10-Formyltetrahydrofolate + 5-Amino-1-(5-Phospho-D-ribosyl)imidazole-4-carboxamide ⇌ 5-Formamido-1-(5-phospho-D-ribosyl)imidazole-4-carboxamide + 5,6,7,8-Tetrahydrofolate in the cytosol. Phosphoribosylaminoimidazolecarboxamide formyltransferase (EC 2.1.2.3), encoded by WP_025075075.1 or WP_025075356.1.
- H2O + IMP ⇌ 5-Formamido-1-(5-phospho-D-ribosyl)imidazole-4-carboxamide in the cytosol. IMP cyclohydrolase (EC 3.5.4.10), encoded by WP_025075075.1 or WP_025075356.1.
- 10-Formyltetrahydrofolate + N1-(5-Phospho-D-ribosyl)glycinamide ⇌ N2-Formyl-N1-(5-phospho-D-ribosyl)glycinamide + H+ + 5,6,7,8-Tetrahydrofolate in the cytosol. Phosphoribosylglycinamide formyltransferase (EC 2.1.2.2), encoded by WP_025073588.1 or WP_025074671.1.
- ATP + N2-Formyl-N1-(5-phospho-D-ribosyl)glycinamide + L-Glutamine + H2O → ADP + 2-(Formamido)-N1-(5-phospho-D-ribosyl)acetamidine + L-Glutamate + H+ + Phosphate in the cytosol. Phosphoribosylformylglycinamidine synthase (EC 6.3.5.3), encoded by WP_025074835.1.
- ATP + 2-(Formamido)-N1-(5-phospho-D-ribosyl)acetamidine → ADP + 5-amino-1-(5-phospho-D-ribosyl)imidazole + 2 H+ + Phosphate in the cytosol. Phosphoribosylaminoimidazole synthase (EC 6.3.3.1), encoded by WP_025074272.1.
- L-Aspartate + Carbamoyl phosphate → N-Carbamoyl-L-aspartate + H+ + Phosphate in the cytosol. Aspartate carbamoyltransferase (EC 2.1.3.2), encoded by WP_025073474.1 or WP_025073612.1 or (WP_025073611.1 and WP_025073612.1).
- (S)-Dihydroorotate + H2O ⇌ N-Carbamoyl-L-aspartate + H+ in the cytosol. Dihydroorotase (EC 3.5.2.3), encoded by WP_025073474.1 or WP_025074638.1.
- ATP + L-Glutamine + H2O + UTP → ADP + CTP + L-Glutamate + 2 H+ + Phosphate in the cytosol. CTP synthase (glutamine) (EC 6.3.4.2), encoded by WP_025073509.1.
- (S)-Dihydroorotate + Menaquinone 8 → Menaquinol 8 + Orotate in the cytosol. Dihydroorotic acid (menaquinone-8), encoded by WP_025074163.1 and WP_025074164.1.
- Orotidine 5'-phosphate + Diphosphate ⇌ Orotate + 5-Phospho-alpha-D-ribose 1-diphosphate in the cytosol. Orotate phosphoribosyltransferase (EC 2.4.2.10), no gene assigned.
- L-Glutamine + H2O + 5-Phospho-alpha-D-ribose 1-diphosphate → L-Glutamate + Diphosphate + 5-Phospho-beta-D-ribosylamine in the cytosol. Glutamine phosphoribosyldiphosphate amidotransferase (EC 2.4.2.14), encoded by WP_025073472.1.
- ATP + Glycine + 5-Phospho-beta-D-ribosylamine ⇌ ADP + N1-(5-Phospho-D-ribosyl)glycinamide + H+ + Phosphate in the cytosol. Phosphoribosylglycinamide synthase (EC 6.3.4.13), no gene assigned.
- ATP + Formate + N1-(5-Phospho-D-ribosyl)glycinamide → ADP + N2-Formyl-N1-(5-phospho-D-ribosyl)glycinamide + H+ + Phosphate in the cytosol. GAR transformylase-T (EC 2.1.2.-), encoded by WP_025073588.1.
- (S)-Dihydroorotate + O2 → Hydrogen peroxide + Orotate in the cytosol. Dihydoorotic acid dehydrogenase  irreversible (EC 1.3.99.11), encoded by WP_025074163.1 and WP_025074164.1.
- H2O + IMP + Nicotinamide adenine dinucleotide → H+ + Nicotinamide adenine dinucleotide - reduced + Xanthosine 5'-phosphate in the cytosol. IMP dehydrogenase (EC 1.1.1.205), encoded by WP_025076172.1.
- ATP + L-Glutamine + H2O + Xanthosine 5'-phosphate → AMP + L-Glutamate + GMP + 2 H+ + Diphosphate in the cytosol. GMP synthase (EC 6.3.5.2), encoded by WP_025076074.1.
- DATP + GMP ⇌ DADP + GDP in the cytosol. Guanylate kinase  GMPdATP (EC 2.7.4.8), encoded by WP_025074556.1.
- H+ + Orotidine 5'-phosphate → CO2 + UMP in the cytosol. Orotidine-5'-phosphate decarboxylase (EC 4.1.1.23), encoded by WP_025074270.1.
- 5-amino-1-(5-phospho-D-ribosyl)imidazole-4-carboxylate + L-Aspartate + ATP → (S)-2-[5-Amino-1-(5-phospho-D-ribosyl)imidazole-4-carboxamido]succinate + ADP + H+ + Phosphate in the cytosol. Phosphoribosylaminoimidazolesuccinocarboxamide synthase (EC 6.3.2.6), encoded by WP_025074276.1 or WP_025075648.1.

Genes: WP_025075945.1, WP_025075979.1, WP_025075075.1, WP_025075356.1, WP_025073474.1, WP_025073612.1, WP_025073611.1, WP_025073509.1, WP_025074163.1, WP_025074164.1, WP_025074638.1, WP_025073588.1, WP_025074671.1, WP_025074556.1, WP_025073472.1, WP_025076074.1, WP_025076172.1, WP_025074270.1, WP_025074272.1, WP_025074276.1, WP_025075648.1, WP_025074835.1

Subsystem: Purine and Pyrimidine Biosynthesis